LPS core biosynthesis in Desulforhopalus singaporensis

Class: Bacterial outer membrane biogenesis. Proteins placed by automatic annotation (unreviewed entries).

Member: lipid IVA 3-deoxy-D-manno-octulosonic acid transferase (EC 2.4.99.12). Genes: SAMN05660330_02327 (A0A1H0RL00), SAMN05660330_03424 (A0A1H0U725)
  lipid IVA (E. coli) + CMP-3-deoxy-beta-D-manno-octulosonate = alpha-Kdo-(2->6)-lipid IVA (E. coli) + CMP + H(+) [RHEA:28066]
